# RNA biosynthesis > transcriptional regulation > NIN-like  transcription factor superfamily > transcription factor (RKD)

Organism: Pisum sativum
Source: MapMan bin assignment (PLAZA 5.0)

Genes assigned to this bin (6):
Psat4g050920, Psat7g051600, Psat5g076200, Psat5g030600, Psat5g182200, Psat2g149160

Identifier: 15.5.6.1
Parent bin: RNA biosynthesis > transcriptional regulation > NIN-like  transcription factor superfamily
